Gut microbiome atlas model msp_0130: Riboflavin metabolism
Organism: Candidatus Gastranaerophilales bacterium x14 (metagenomic species pangenome msp_0130)
10 reactions.
The model file names no subsystems; reactions are grouped by the subsystem or pathway that their identifiers have in BiGG, VMH, KEGG or MetaCyc, so a group may be only a fragment of its pathway.

- 3 H2O + GTP → PPi + Formate + H+ + 2,5-Diamino-6-(5'-phosphoribosylamino)-4-pyrimidineone in the cytosol. GTP 7,8-8,9-dihydrolase (pyrophosphate-forming) (EC 3.5.4.25), no gene assigned.
- H2O + H+ + 2,5-Diamino-6-(5'-phosphoribosylamino)-4-pyrimidineone → NH3 + 5-Amino-6--5-phosphoribosylaminouracil in the cytosol. 2,5-Diamino-6-hydroxy-4-(5-phosphoribosylamino)-pyrimidine (EC 3.5.4.26), no gene assigned.
- NADPH + H+ + 5-Amino-6--5-phosphoribosylaminouracil → NADP + 5-Amino-6--5-phosphoribitylaminouracil in the cytosol. 5-amino-6-(5-phosphoribitylamino)uracil:NADP+ 1'-oxidoreductase (EC 1.1.1.193), no gene assigned.
- H2O + 5-Amino-6--5-phosphoribitylaminouracil → Phosphate + H+ + 4--1-D-Ribitylamino-5-aminouracil in the cytosol. pyrimidine phosphatase (EC 3.1.3.-), no gene assigned.
- 4--1-D-Ribitylamino-5-aminouracil + 3-4-dihydroxy-2-butanone4-phosphate ⇌ 2 H2O + Phosphate + H+ + 6-7-Dimethyl-8--1-D-ribityllumazine in the cytosol. 6,7-Dimethyl-8-(1-D-ribityl)lumazine:6,7-dimethyl-8-(1-D-ribityl) (EC 2.5.1.9), no gene assigned.
- 2 6-7-Dimethyl-8--1-D-ribityllumazine → Riboflavin + 4--1-D-Ribitylamino-5-aminouracil in the cytosol. 6,7-Dimethyl-8-(1-D-ribityl)lumazine:6,7-dimethyl-8-(1-D-ribityl) (EC 2.5.1.9), no gene assigned.
- ATP + Riboflavin → ADP + FMN in the cytosol. ATP:riboflavin 5'-phosphotransferase (EC 2.7.1.26), no gene assigned.
- ATP + FMN → PPi + FAD in the cytosol. ATP:FMN adenylyltransferase (EC 2.7.7.2), no gene assigned.
- H2O + FMN → Phosphate + H+ + Riboflavin in the cytosol. Riboflavin-5-phosphate phosphohydrolase (acid optimum) (EC 3.1.3.2), no gene assigned.
- D-Ribulose5-phosphate → Formate + H+ + 3-4-dihydroxy-2-butanone4-phosphate in the cytosol. 3,4-Dihydroxy-2-butanone 4-phosphate synthase (EC 4.1.99.12), no gene assigned.